Pathway: Flagellar assembly - Shimwellia blattae
KEGG pathway ebt02040
Organism: Shimwellia blattae (Prokaryotes > Bacteria > Enterobacteria > Shimwellia)
Genes are placed on KEGG's reference pathway by orthology. The organism may not use every step.
Class: Cellular Processes > Cell motility

Genes
fliY (EBL_c15460): cysteine transport protein ABC superfamily [K02424]
rpoD (EBL_c05320): RNA polymerase [K03086]
rpoN (EBL_c03750): RNA polymerase sigma-54 factor [K03092]
